Myo-inositol biosynthesis in Verruconis gallopava

Class: Polyol metabolism. Proteins placed by automatic annotation (unreviewed entries).

Sub-pathway: myo-inositol from D-glucose 6-phosphate
Step 1 of 2: inositol-3-phosphate synthase (EC 5.5.1.4). Genes: PV09_05084 (A0A0D1XML6)
  D-glucose 6-phosphate = 1D-myo-inositol 3-phosphate [RHEA:10716]
Step 2 of 2: inositol-phosphate phosphatase (EC 3.1.3.25). Genes: PV09_03341 (A0A0D1YXM0), PV09_01081 (A0A0D2BA40), PV09_01115 (A0A0D2BA61)
  a myo-inositol phosphate + H2O = myo-inositol + phosphate [RHEA:24056]
